Thiamine diphosphate biosynthesis in Cohnella cholangitidis

Class: Cofactor biosynthesis. Proteins placed by automatic annotation (unreviewed entries).

Sub-pathway: thiamine phosphate from 4-amino-2-methyl-5-diphosphomethylpyrimidine and 4-methyl-5-(2-phosphoethyl)-thiazole
Step 1 of 1: thiamine phosphate synthase (EC 2.5.1.3). Genes: thiE (FPL14_12020, A0A7G5BXZ5)
  2-[(2R,5Z)-2-carboxy-4-methylthiazol-5(2H)-ylidene]ethyl phosphate + 4-amino-2-methyl-5-(diphosphooxymethyl)pyrimidine + 2 H(+) = thiamine phosphate + CO2 + diphosphate [RHEA:47844]
  4-methyl-5-(2-phosphooxyethyl)-thiazole + 4-amino-2-methyl-5-(diphosphooxymethyl)pyrimidine + H(+) = thiamine phosphate + diphosphate [RHEA:22328]
  2-(2-carboxy-4-methylthiazol-5-yl)ethyl phosphate + 4-amino-2-methyl-5-(diphosphooxymethyl)pyrimidine + 2 H(+) = thiamine phosphate + CO2 + diphosphate [RHEA:47848]

Sub-pathway: thiamine diphosphate from thiamine phosphate
Step 1 of 1: thiamine-phosphate kinase (EC 2.7.4.16). Genes: thiL (FPL14_20265, A0A7G5C219)
  thiamine phosphate + ATP = thiamine diphosphate + ADP [RHEA:15913]

Not placed at a step:
Member: glycine oxidase (EC 1.4.3.19). Genes: thiO (FPL14_12005, A0A7G5BXZ2)
  glycine + O2 + H2O = glyoxylate + H2O2 + NH4(+) [RHEA:11532]
Member: tRNA uracil 4-sulfurtransferase (EC 2.8.1.4). Genes: thiI (FPL14_03730, A0A7G5BTX5)
  [ThiI sulfur-carrier protein]-S-sulfanyl-L-cysteine + a uridine in tRNA + 2 reduced [2Fe-2S]-[ferredoxin] + ATP + H(+) = [ThiI sulfur-carrier protein]-L-cysteine + a 4-thiouridine in tRNA + 2 oxidized [2Fe-2S]-[ferredoxin] + AMP + diphosphate [RHEA:24176]
  [ThiS sulfur-carrier protein]-C-terminal Gly-Gly-AMP + S-sulfanyl-L-cysteinyl-[cysteine desulfurase] + AH2 = [ThiS sulfur-carrier protein]-C-terminal-Gly-aminoethanethioate + L-cysteinyl-[cysteine desulfurase] + A + AMP + 2 H(+) [RHEA:43340]
Member: thiazole synthase (EC 2.8.1.10). Genes: thiG (FPL14_12010, A0A7G5BXZ3)
  [ThiS sulfur-carrier protein]-C-terminal-Gly-aminoethanethioate + 2-iminoacetate + 1-deoxy-D-xylulose 5-phosphate = [ThiS sulfur-carrier protein]-C-terminal Gly-Gly + 2-[(2R,5Z)-2-carboxy-4-methylthiazol-5(2H)-ylidene]ethyl phosphate + 2 H2O + H(+) [RHEA:26297]
Member: aminopyrimidine aminohydrolase (EC 3.5.99.2). Genes: tenA (FPL14_12045, A0A7G5BXZ9)
  4-amino-5-aminomethyl-2-methylpyrimidine + H2O = 4-amino-5-hydroxymethyl-2-methylpyrimidine + NH4(+) [RHEA:31799]
  thiamine + H2O = 5-(2-hydroxyethyl)-4-methylthiazole + 4-amino-5-hydroxymethyl-2-methylpyrimidine + H(+) [RHEA:17509]
